Regulon: Migut.O00384 targets
Species: Mimulus guttatus
Database: PlantRegMap
Method: promoter scan with the factor's binding motif, no further support

Genes with the motif in their promoter (223):
Migut.B01065, Migut.E01091, Migut.F00508, Migut.H01309, Migut.G00132, Migut.N02387, Migut.J00241, Migut.J01220, Migut.A00460, Migut.C00955, Migut.F00943, Migut.N03348, Migut.M00377, Migut.M01024, Migut.N02860, Migut.D01993, Migut.D02373, Migut.G00775, Migut.O00579, Migut.E00195, Migut.C00411, Migut.M01052, Migut.O00712, Migut.M01046, Migut.G00410,
Migut.K01455, Migut.F00920, Migut.J00562, Migut.D01060, Migut.K01057, Migut.N02584, Migut.C00587, Migut.H00737, Migut.E00914, Migut.D02400, Migut.H00960, Migut.C01405, Migut.L00068, Migut.M00163, Migut.D00632, Migut.L02032, Migut.H00937, Migut.M01443, Migut.N00459, Migut.A00516, Migut.C00018, Migut.B00045, Migut.H00235, Migut.H00102, Migut.I00199,
Migut.F01229, Migut.D02139, Migut.D00747, Migut.D01089, Migut.F01578, Migut.J01130, Migut.N02213, Migut.B00131, Migut.L01288, Migut.G00013, Migut.N02515, Migut.F01830, Migut.M00895, Migut.I00615, Migut.F01843, Migut.G00852, Migut.K01006, Migut.I00028, Migut.N00343, Migut.G01201, Migut.H00187, Migut.I01206, Migut.C00345, Migut.B01536, Migut.N01997,
Migut.N03273, Migut.M01857, Migut.B01128, Migut.H00741, Migut.H02530, Migut.L00958, Migut.H01061, Migut.M00609, Migut.C00036, Migut.G00894, Migut.M01542, Migut.E00131, Migut.B00750, Migut.A00585, Migut.D00573, Migut.N02971, Migut.J01199, Migut.L01319, Migut.K00507, Migut.J00145, Migut.J01436, Migut.M01595, Migut.E01437, Migut.N03246, Migut.N00284,
Migut.J01771, Migut.M00990, Migut.I00735, Migut.J00945, Migut.G00859, Migut.I00607, Migut.N00827, Migut.H01526, Migut.L00373, Migut.E00022, Migut.B01610, Migut.G01255, Migut.C00762, Migut.O00590, Migut.C00435, Migut.N01931, Migut.M00029, Migut.M00659, Migut.N00791, Migut.M00894, Migut.H01798, Migut.B01488, Migut.E00232, Migut.B00859, Migut.L01730,
Migut.C00035, Migut.H00965, Migut.B00494, Migut.J00618, Migut.E00397, Migut.D01906, Migut.L00564, Migut.D01929, Migut.E01068, Migut.H01983, Migut.C01094, Migut.C00048, Migut.B00005, Migut.M00362, Migut.D00827, Migut.C01193, Migut.B01500, Migut.J00933, Migut.F00428, Migut.N01427, Migut.G00401, Migut.L01463, Migut.D00725, Migut.H01232, Migut.B01036,
Migut.N00965, Migut.O00524, Migut.L00303, Migut.H01913, Migut.J01208, Migut.A00624, Migut.J00817, Migut.J01279, Migut.D00304, Migut.F01160, Migut.E00031, Migut.N01433, Migut.M00684, Migut.H02419, Migut.G01208, Migut.L00924, Migut.F00068, Migut.G00575, Migut.G00067, Migut.G00283, Migut.C00580, Migut.G00200, Migut.B00088, Migut.B01308, Migut.H00874,
Migut.L00479, Migut.F01903, Migut.E00620, Migut.C00509, Migut.G00973, Migut.J00113, Migut.N03124, Migut.C01328, Migut.N02805, Migut.N00127, Migut.G00082, Migut.F02126, Migut.D00416, Migut.G00619, Migut.M01510, Migut.K00381, Migut.K00208, Migut.B00715, Migut.O00196, Migut.E00779, Migut.E01148, Migut.L02028, Migut.E01786, Migut.H02190, Migut.D02412,
Migut.F01949, Migut.O00391, Migut.L00396, Migut.E01442, Migut.J00021, Migut.E00159, Migut.F01887, Migut.A00158, Migut.E00477, Migut.E01185, Migut.M00056, Migut.F00095, Migut.F01245, Migut.N03269, Migut.D00090, Migut.J00256, Migut.N01460, Migut.O00743, Migut.B01841, Migut.N01450, Migut.H02517, Migut.L00250, Migut.B01451
